Organism: Corynebacterium yudongzhengii. Proteins placed by automatic annotation (unreviewed entries).

Other members. Genes: DF222_04425 (A0A2U1T7W5)

Pathway: protein glycosylation (protein modification) in Corynebacterium yudongzhengii.
